# Autophagy - yeast - Talaromyces marneffei
KEGG pathway tmf04138
Organism: Talaromyces marneffei (Eukaryotes > Fungi > Ascomycetes > Eurotiomycetes)
The steps and any description are KEGG's general ones. This genome's genes are matched to them by orthology.
Class: Cellular Processes > Transport and catabolism

Interactions and regulation (reference wiring, genes placed by orthology):
Key: -> activation, -| inhibition, => induced expression, =| repressed expression, --- binding, -+- dissociation, ..> indirect effect, -/- lost interaction, ... state change.
EYB26_001771 [KRAS]/EYB26_005671 [KRAS] -> EYB26_004025 [PKA]/EYB26_007318 [PKA]
EYB26_004025 [PKA]/EYB26_007318 [PKA] -| EYB26_008055 [ULK2]; EYB26_001487 [ATG13] (phosphorylation, indirect effect)
EYB26_001487 [ATG13] -> EYB26_004051 [ATG9]; EYB26_008055 [ULK2]; EYB26_000673 [ATG17]
EYB26_008055 [ULK2] -> EYB26_004051 [ATG9]; EYB26_003847 [ATG2] (phosphorylation)
EYB26_003847 [ATG2] -> EYB26_004051 [ATG9]; EYB26_001560 [WIPI1_2]
EYB26_004051 [ATG9] --- EYB26_006009 [ATG27]; EYB26_000369 [ATG11]
EYB26_004051 [ATG9] -> EYB26_001560 [WIPI1_2]
EYB26_000673 [ATG17] -> EYB26_004051 [ATG9]
EYB26_003226 [RAPTOR] --- EYB26_003476 [MTOR]
EYB26_000983 [MLST8] --- EYB26_003476 [MTOR]
the complex of EYB26_008055 [ULK2] + EYB26_004821 [SNF1] + EYB26_001117 [SAK1] -> EYB26_004821 [SNF1] (phosphorylation)
EYB26_004821 [SNF1] -> EYB26_008055 [ULK2] (indirect effect)
EYB26_002907 [ACTR2] group (EYB26_002907 [ACTR2], EYB26_001693 [ACTR3], EYB26_000837 [ARPC5], EYB26_000299 [ARPC4], EYB26_005157 [ARPC3], EYB26_003381 [ARPC1A_B], EYB26_008499 [ARPC2]) -> EYB26_000369 [ATG11]
EYB26_004047 [SPT]/EYB26_006827 [SPT]/EYB26_009460 [SPT] -| the complex of EYB26_003226 [RAPTOR] + EYB26_003476 [MTOR] + EYB26_000983 [MLST8]
the complex of EYB26_003226 [RAPTOR] + EYB26_003476 [MTOR] + EYB26_000983 [MLST8] -> EYB26_000453 [SCH9] (phosphorylation)
the complex of EYB26_003226 [RAPTOR] + EYB26_003476 [MTOR] + EYB26_000983 [MLST8] -| EYB26_001487 [ATG13] (phosphorylation)
EYB26_000453 [SCH9] -| EYB26_004059 [MAPK7]; EYB26_006437 [RIM15]
EYB26_004059 [MAPK7] -| EYB26_004025 [PKA]/EYB26_007318 [PKA] (phosphorylation)
the complex of EYB26_004505 [EIF2AK4] + EYB26_000604 [EIF2S1] + EYB26_003226 [RAPTOR] + EYB26_003476 [MTOR] + EYB26_000983 [MLST8] -| EYB26_004505 [EIF2AK4] (phosphorylation)
EYB26_004505 [EIF2AK4] -> EYB26_000604 [EIF2S1] (phosphorylation)
the complex of EYB26_001551 [IGBP1] + EYB26_003226 [RAPTOR] + EYB26_003476 [MTOR] + EYB26_000983 [MLST8] + EYB26_002019 [PPP2C] -> EYB26_001551 [IGBP1] (phosphorylation)
EYB26_001551 [IGBP1] -> EYB26_002019 [PPP2C]
EYB26_002019 [PPP2C] -| EYB26_008055 [ULK2] (dephosphorylation, indirect effect)
EYB26_005635 [TIPRL] -| EYB26_001551 [IGBP1]
EYB26_007816 [BECN] --- EYB26_004035 [PIK3C3]
EYB26_004035 [PIK3C3] -> 1-Phosphatidyl-D-myo-inositol (phosphorylation)
EYB26_001710 [IPMK] -| 1-Phosphatidyl-1D-myo-inositol 3-phosphate (indirect effect)
1-Phosphatidyl-1D-myo-inositol 3-phosphate -> EYB26_001560 [WIPI1_2]
EYB26_008404 [PIK3R4] -> EYB26_004035 [PIK3C3]
EYB26_000942 [MTMR6_7_8] -> 1-Phosphatidyl-1D-myo-inositol 3-phosphate (dephosphorylation)
EYB26_002065 [IP6K] -| 1-Phosphatidyl-1D-myo-inositol 3-phosphate (indirect effect)
EYB26_001306 [ATG7] -> EYB26_001466 [ATG12]; EYB26_006918 [GABARAP]
EYB26_008076 [ATG5] --- EYB26_001466 [ATG12]
the complex of EYB26_001466 [ATG12] + EYB26_008076 [ATG5] -> EYB26_006918 [GABARAP] (indirect effect)
the complex of EYB26_001466 [ATG12] + EYB26_008076 [ATG5] -> EYB26_004426 [ATG3]
EYB26_004426 [ATG3] -> EYB26_006918 [GABARAP]
EYB26_009127 [ATG4] -> EYB26_006918 [GABARAP]
EYB26_009127 [ATG4] -| the complex of Phosphatidylethanolamine + EYB26_006918 [GABARAP]

Genes:
EYB26_001771: uncharacterized protein [K07827]
EYB26_005671: uncharacterized protein [K07827]
EYB26_004025: uncharacterized protein [K04345; EC 2.7.11.11]
EYB26_007318: uncharacterized protein [K04345; EC 2.7.11.11]
EYB26_001117: uncharacterized protein [K21157; EC 2.7.11.1]
EYB26_004821: uncharacterized protein [K12761; EC 2.7.11.1]
EYB26_008055: uncharacterized protein [K08269; EC 2.7.11.1]
EYB26_001487: uncharacterized protein [K08331]
EYB26_000673: uncharacterized protein [K08329]
EYB26_004051: uncharacterized protein [K17907]
EYB26_003847: uncharacterized protein [K17906]
EYB26_001560: uncharacterized protein [K17908]
EYB26_006009: uncharacterized protein [K21141]
EYB26_000369: uncharacterized protein [K08330]
EYB26_002907: uncharacterized protein [K17260]
EYB26_001693: uncharacterized protein [K18584]
EYB26_003381: uncharacterized protein [K05757]
EYB26_008499: uncharacterized protein [K05758]
EYB26_005157: uncharacterized protein [K05756]
EYB26_000299: uncharacterized protein [K05755]
EYB26_000837: uncharacterized protein [K05754]
EYB26_000453: uncharacterized protein [K19800; EC 2.7.11.1]
EYB26_004059: uncharacterized protein [K04464; EC 2.7.11.24]
EYB26_004047: uncharacterized protein [K00654; EC 2.3.1.50]
EYB26_006827: uncharacterized protein [K00654; EC 2.3.1.50]
EYB26_009460: uncharacterized protein [K00654; EC 2.3.1.50]
EYB26_003226: uncharacterized protein [K07204]
EYB26_003476: uncharacterized protein [K07203; EC 2.7.11.1]
EYB26_000983: uncharacterized protein [K08266]
EYB26_001551: uncharacterized protein [K17606]
EYB26_002019: uncharacterized protein [K04382; EC 3.1.3.16]
EYB26_005635: uncharacterized protein [K17607]
EYB26_006437: uncharacterized protein [K12767; EC 2.7.11.36]
EYB26_004505: uncharacterized protein [K16196; EC 2.7.11.1]
EYB26_000604: uncharacterized protein [K03237]
EYB26_007202: uncharacterized protein [K21197]
EYB26_006918: uncharacterized protein [K08341]
EYB26_007816: uncharacterized protein [K08334]
EYB26_008404: uncharacterized protein [K08333; EC 2.7.11.1]
EYB26_004035: uncharacterized protein [K00914; EC 2.7.1.137]
EYB26_001710: uncharacterized protein [K00915; EC 2.7.1.140, 2.7.1.151]
EYB26_002065: uncharacterized protein [K07756; EC 2.7.4.21]
EYB26_000942: uncharacterized protein [K18083; EC 3.1.3.64, 3.1.3.95]
EYB26_001466: uncharacterized protein [K08336]
EYB26_001306: uncharacterized protein [K08337]
EYB26_008076: uncharacterized protein [K08339]
EYB26_004426: uncharacterized protein [K08343]
EYB26_009127: uncharacterized protein [K08342; EC 3.4.22.-]
EYB26_003214: uncharacterized protein [K08502]
EYB26_005271: uncharacterized protein [K08493]
EYB26_009218: uncharacterized protein [K08516]
EYB26_004141: uncharacterized protein [K06027; EC 3.6.4.6]
EYB26_007268: uncharacterized protein [K15296]
EYB26_001602: uncharacterized protein [K07897; EC 3.6.5.2]
EYB26_001370: uncharacterized protein [K20195]
EYB26_002061: uncharacterized protein [K20179]
EYB26_001860: uncharacterized protein [K20180]
EYB26_002177: uncharacterized protein [K20181]
EYB26_009509: uncharacterized protein [K20182]
EYB26_002730: uncharacterized protein [K20177]
EYB26_008333: uncharacterized protein [K20178]
EYB26_007370: uncharacterized protein [K20183]
EYB26_000801: uncharacterized protein [K20184]
EYB26_009670: uncharacterized protein [K12479]
EYB26_000378: uncharacterized protein [K01381; EC 3.4.23.25]
EYB26_003080: uncharacterized protein [K17900; EC 3.1.1.3]
EYB26_003509: uncharacterized protein [K17900; EC 3.1.1.3]
EYB26_006158: uncharacterized protein [K17900; EC 3.1.1.3]
EYB26_001320: uncharacterized protein [K06902]
EYB26_007114: uncharacterized protein [K14209]
